One subsystem of EMBL GEMs Mangrovimonas yunxiaonensis LY01, a genome-scale metabolic model of Mangrovimonas yunxiaonensis LY01: 3 reactions and 2 genes.
The model file names no subsystems; reactions are grouped by the subsystem or pathway that their identifiers have in BiGG, VMH, KEGG or MetaCyc, so a group may be only a fragment of its pathway.

- L-2-Amino-3-oxobutanoate + CoA => Acetyl-CoA + Glycine in the cytosol. Glycine C acetyltransferase  irreversible (EC 2.3.1.37), encoded by WP_036120379.1.
- L-Allo-threonine => Acetaldehyde + Glycine in the cytosol. L-allo-Threonine Aldolase (EC 4.1.2.5), encoded by WP_036117688.1.
- L-Threonine => Acetaldehyde + Glycine in the cytosol. Threonine aldolase (EC 4.1.2.5), encoded by WP_036117688.1.

Subsystem: Glycine, serine, alanine, and threonine metabolism